Lipopolysaccharide Biosynthesis / Recycling in Dokdonella immobilis CGMCC 1 7659
Subsystem of EMBL GEMs Dokdonella immobilis CGMCC 1 7659, a genome-scale metabolic model of Dokdonella immobilis CGMCC 1 7659. It holds 19 reactions and 15 genes.
The model file names no subsystems; reactions are grouped by the subsystem or pathway that their identifiers have in BiGG, VMH, KEGG or MetaCyc, so a group may be only a fragment of its pathway.

1. 3-deoxy -D-manno-octulosonic -acid 8-phosphate synthase (KDOPS), EC 2.5.1.55
   D-Arabinose 5-phosphate + H2O + Phosphoenolpyruvate -> 3-Deoxy-D-manno-octulosonate 8-phosphate + Phosphate  (cytosol)
   Genes: WP_092403951.1

2. 3-deoxy-manno-octulosonate-8-phosphatase (KDOPP), EC 3.1.3.45
   H2O + 3-Deoxy-D-manno-octulosonate 8-phosphate -> 3-Deoxy-D-manno-2-octulosonate + Phosphate  (cytosol)
   Genes: WP_092407005.1

3. 3-deoxy-manno-octulosonate cytidylyltransferase (KDOCT2), EC 2.7.7.38
   CTP + 3-Deoxy-D-manno-2-octulosonate -> CMP-3-deoxy-D-manno-octulosonate + Diphosphate  (cytosol)
   Genes: WP_092410748.1

4. 3-deoxy-D-manno-octulosonic acid transferase (MOAT), EC 2.4.99.12
   CMP-3-deoxy-D-manno-octulosonate + 2,3,2'3'-Tetrakis(beta-hydroxymyristoyl)-D-glucosaminyl-1,6-beta-D-glucosamine 1,4'-bisphosphate -> CMP + H+ + KDO-lipid IV(A)  (cytosol)
   Genes: WP_092407953.1

5. 3-deoxy-D-manno-octulosonic acid transferase (MOAT2), EC 2.4.99.13
   CMP-3-deoxy-D-manno-octulosonate + KDO-lipid IV(A) -> CMP + H+ + KDO(2)-lipid IV(A)  (cytosol)
   Genes: WP_092407953.1

6. Endotoxin Synthesis (lauroyl transferase) (EDTXS1), EC 2.3.1.241
   Dodecanoyl-ACP (n-C12:0ACP) + KDO(2)-lipid IV(A) -> Acyl carrier protein + KDO(2)-lipid IV(A) with laurate  (cytosol)
   Genes: WP_092404318.1 or WP_092407931.1

7. UDP-N-acetylglucosamine acyltransferase (UAGAAT), EC 2.3.1.129
   (R)-3-Hydroxytetradecanoyl-[acyl-carrier protein] + UDP-N-acetyl-D-glucosamine <-> Acyl carrier protein + UDP-3-O-(3-hydroxytetradecanoyl)-N-acetylglucosamine  (cytosol)
   Genes: WP_092409361.1 or (WP_092404824.1 and WP_092409361.1)

8. UDP-3-O-acetylglucosamine deacetylase (UHGADA), EC 3.5.1.108
   H2O + UDP-3-O-(3-hydroxytetradecanoyl)-N-acetylglucosamine -> Acetate + UDP-3-O-(3-hydroxytetradecanoyl)-D-glucosamine  (cytosol)
   Genes: WP_092406212.1

9. UDP-3-O-(3-hydroxymyristoyl)glucosamine acyltransferase (U23GAAT), EC 2.3.1.191
   (R)-3-Hydroxytetradecanoyl-[acyl-carrier protein] + UDP-3-O-(3-hydroxytetradecanoyl)-D-glucosamine -> Acyl carrier protein + H+ + UDP-2,3-bis(3-hydroxytetradecanoyl)glucosamine  (cytosol)
   Genes: WP_092409365.1

10. Lipid A disaccaride synthase (LPADSS), EC 2.4.1.182
   2,3-Bis(3-hydroxytetradecanoyl)-beta-D-glucosaminyl 1-phosphate + UDP-2,3-bis(3-hydroxytetradecanoyl)glucosamine -> H+ + Lipid A Disaccharide + UDP  (cytosol)
   Genes: WP_092409359.1

11. Tetraacyldisaccharide 4'kinase (TDSK), EC 2.7.1.130
   ATP + Lipid A Disaccharide -> ADP + H+ + 2,3,2'3'-Tetrakis(beta-hydroxymyristoyl)-D-glucosaminyl-1,6-beta-D-glucosamine 1,4'-bisphosphate  (cytosol)
   Genes: WP_092405072.1

12. UDP-sugar hydrolase (USHD), EC 3.6.1.54
   H2O + UDP-2,3-bis(3-hydroxytetradecanoyl)glucosamine -> 2 H+ + 2,3-Bis(3-hydroxytetradecanoyl)-beta-D-glucosaminyl 1-phosphate + UMP  (cytosol)
   Genes: WP_092405738.1

13. Endotoxin Synthesis (myristoyl transferase) (EDTXS2), EC 2.3.1.243
   KDO(2)-lipid IV(A) with laurate + Myristoyl-ACP (n-C14:0ACP) -> Acyl carrier protein + KDO(2)-lipid (A)  (cytosol)

14. Lipid A transport via ABC system (periplasm) (LIPAabcpp)
   ATP [cytosol] + H2O [cytosol] + KDO(2)-lipid (A) [cytosol] -> ADP [cytosol] + H+ [cytosol] + Phosphate [cytosol] + KDO(2)-lipid (A) [periplasm]
   Genes: WP_092404868.1 or WP_092405074.1

15. Lipid A transport via vector (periplasm to extracellular) (LIPAtex)
   KDO(2)-lipid (A) [periplasm] -> KDO(2)-lipid (A) [extracellular space]

16. Endotoxin Synthesis (palmitoleoyl ACP) (EDTXS3)
   Cis-hexadec-9-enoyl-[acyl-carrier protein] (n-C16:1) + KDO(2)-lipid IV(A) -> Acyl carrier protein + KDO(2)-lipid IV(A) with palmitoleoyl  (cytosol)
   Genes: WP_092407931.1

17. Endotoxin Synthesis (myristoyl transferase) (EDTXS4)
   KDO(2)-lipid IV(A) with palmitoleoyl + Myristoyl-ACP (n-C14:0ACP) -> Acyl carrier protein + Cold adapted KDO(2)-lipid (A)  (cytosol)

18. Lipid (cold) A transport via ABC system (periplasm) (LIPACabcpp)
   ATP [cytosol] + H2O [cytosol] + Cold adapted KDO(2)-lipid (A) [cytosol] -> ADP [cytosol] + H+ [cytosol] + Phosphate [cytosol] + Cold adapted KDO(2)-lipid (A) [periplasm]
   Genes: WP_092405074.1

19. Cold lipid A transport via vector (periplasm to extracellular) (CLIPAtex)
   Cold adapted KDO(2)-lipid (A) [periplasm] -> Cold adapted KDO(2)-lipid (A) [extracellular space]

Genes: WP_092404318.1, WP_092407931.1, WP_092410748.1, WP_092407005.1, WP_092403951.1, WP_092404868.1, WP_092405074.1, WP_092409359.1, WP_092407953.1, WP_092405072.1, WP_092409365.1, WP_092409361.1, WP_092404824.1, WP_092406212.1, WP_092405738.1